UDP-N-acetyl-alpha-D-glucosamine biosynthesis in Lentilactobacillus parabuchneri

Class: Nucleotide-sugar biosynthesis. Proteins placed by automatic annotation (unreviewed entries).

Sub-pathway: UDP-N-acetyl-alpha-D-glucosamine from N-acetyl-alpha-D-glucosamine 1-phosphate
Step 1 of 1: UDP-N-acetylglucosamine diphosphorylase (EC 2.7.7.23); glucosamine-1-phosphate N-acetyltransferase (EC 2.3.1.157). Genes: glmU (FAM23169_01779, A0A1X1FDC0)
  N-acetyl-alpha-D-glucosamine 1-phosphate + UTP + H(+) = UDP-N-acetyl-alpha-D-glucosamine + diphosphate [RHEA:13509]
  alpha-D-glucosamine 1-phosphate + acetyl-CoA = N-acetyl-alpha-D-glucosamine 1-phosphate + CoA + H(+) [RHEA:13725]
